Ribosome 30S subunit in Thermaerobacter marianensis DSM 12885

Genome GCF_000184705.1 (Clostridia); 21 of 21 orthologous groups present.

- RpsA, Ribosomal protein S1 (COG0539): TMAR_RS05670 (WP_013495529.1, 598 aa)
- RpsB, Ribosomal protein S2 (COG0052): TMAR_RS05130 (WP_013495421.1, 233 aa)
- RpsC, Ribosomal protein S3 (COG0092): TMAR_RS11450 (WP_013496663.1, 226 aa)
- RpsD, Ribosomal protein S4 or related protein (COG0522): TMAR_RS07085 (WP_013495809.1, 201 aa)
- RpsE, Ribosomal protein S5 (COG0098): TMAR_RS11395 (WP_013496653.1, 169 aa)
- RpsF, Ribosomal protein S6 (COG0360): TMAR_RS11815 (WP_013496727.1, 97 aa)
- RpsG, Ribosomal protein S7 (COG0049): TMAR_RS11500 (WP_013496671.1, 156 aa)
- RpsH, Ribosomal protein S8 (COG0096): TMAR_RS11410 (WP_006902849.1, 132 aa)
- RpsI, Ribosomal protein S9 (COG0103): TMAR_RS11310 (WP_042502250.1, 126 aa)
- RpsJ, Ribosomal protein S10 (COG0051): TMAR_RS11485 (WP_006902832.1, 102 aa)
- RpsK, Ribosomal protein S11 (COG0100): TMAR_RS11350 (WP_013496647.1, 140 aa)
- RpsL, Ribosomal protein S12 (COG0048): TMAR_RS11505 (WP_013496672.1, 124 aa)
- RpsM, Ribosomal protein S13 (COG0099): TMAR_RS11355 (WP_006902862.1, 126 aa)
- RpsN, Ribosomal protein S14 (COG0199): TMAR_RS11415 (WP_013496656.1, 61 aa)
- RpsO, Ribosomal protein S15P/S13E (COG0184): TMAR_RS05240 (WP_013495443.1, 89 aa)
- RpsP, Ribosomal protein S16 (COG0228): TMAR_RS04905 (WP_042500235.1, 90 aa)
- RpsQ, Ribosomal protein S17 (COG0186): TMAR_RS11435 (WP_013496660.1, 103 aa)
- RpsR, Ribosomal protein S18 (COG0238): TMAR_RS11805 (WP_013496725.1, 75 aa)
- RpsS, Ribosomal protein S19 (COG0185): TMAR_RS11460 (WP_013496665.1, 94 aa)
- RpsT, Ribosomal protein S20 (COG0268): TMAR_RS10925 (WP_013496573.1, 90 aa)
- RpsU, Ribosomal protein S21 (COG0828): TMAR_RS10850 (WP_013496559.1, 59 aa)
